phenylethylamine degradation I in Minicystis rosea
Subsystem of Minicystis-rosea (paromita98/RECONSTRUCTION-OF-GENOME-SCALE-METABOLIC-MODEL), a genome-scale metabolic model of Minicystis rosea. It holds 19 reactions and 8 genes.

- H2O + O2 + Tryptamine → H2O2 + NH3 + Indoleacetaldehyde in the cytosol. Tryptamine:oxygen oxidoreductase(deaminating)(flavin-containing) (EC 1.4.3.4, 1.4.3.9), encoded by NZ_CP016211_1_7279936_7278818.
- H2O + O2 + Tyramine → H2O2 + NH3 + 4-Hydroxyphenylacetaldehyde in the cytosol. Tyramine:oxygen oxidoreductase(deaminating)(flavin-containing) (EC 1.4.3.4, 1.4.3.9), encoded by NZ_CP016211_1_7279936_7278818.
- H2O + O2 + Aminoacetone → H2O2 + NH3 + 2-Oxopropanal in the cytosol. Aminoacetone:oxygen oxidoreductase(deaminating)(flavin-containing) (EC 1.4.3.4, 1.4.3.9), encoded by NZ_CP016211_1_7279936_7278818.
- H2O + O2 + Arterenol → H2O2 + NH3 + 3,4-Dihydroxymandelaldehyde in the cytosol. 4-[(1R)-2-Amino-1-hydroxyethyl]-1,2-benzenediol:oxygen oxidoreductase(deaminating)(flavin-containing) (EC 1.4.3.4, 1.4.3.9), encoded by NZ_CP016211_1_7279936_7278818.
- H2O + O2 + Phenethylamine → H2O2 + NH3 + alpha-Tolualdehyde in the cytosol. Phenethylamine:oxygen oxidoreductase (deaminating) (EC 1.4.3.4, 1.4.3.9), encoded by NZ_CP016211_1_7279936_7278818.
- H2O + NAD + alpha-Tolualdehyde ⇌ H+ + NADH + PACT in the cytosol. Phenylacetaldehyde:NAD+ oxidoreductase (EC 1.2.1.5), encoded by NZ_CP016211_1_13020387_13018873 or NZ_CP016211_1_14442815_14441388 or NZ_CP016211_1_15299171_15297720 or NZ_CP016211_1_15517280_15515829 or NZ_CP016211_1_2927564_2926212 or NZ_CP016211_1_6107717_6108952 or NZ_CP016211_1_6728953_6727523.
- H2O + O2 + Serotonin → H2O2 + NH3 + 5-Hydroxyindoleacetaldehyde in the cytosol. 5-Hydroxytryptamine:oxygen oxidoreductase(deaminating)(flavin-containing) (EC 1.4.3.4, 1.4.3.9), encoded by NZ_CP016211_1_7279936_7278818.
- H2O + O2 + L-Adrenaline → H2O2 + Methanamine + 3,4-Dihydroxymandelaldehyde in the cytosol. 4-[(1R)-1-Hydroxy-2-(methylamino)ethyl]-1,2-benzenediol:oxygen oxidoreductase(deaminating)(flavin-containing) (EC 1.4.3.4, 1.4.3.9), encoded by NZ_CP016211_1_7279936_7278818.
- H2O + O2 + N-Acetylputrescine → H2O2 + NH3 + N4-Acetylaminobutanal in the cytosol. N-Acetylputrescine:oxygen oxidoreductase(deaminating)(flavin-containing) (EC 1.4.3.4, 1.4.3.9), encoded by NZ_CP016211_1_7279936_7278818.
- H2O + O2 + Dopamine → H2O2 + NH3 + Protocatechuatealdehyde in the cytosol. 4-(2-Aminoethyl)-1,2-benzenediol:oxygen oxidoreductase(deaminating)(flavin-containing) (EC 1.4.3.4, 1.4.3.9), encoded by NZ_CP016211_1_7279936_7278818.
- H2O + O2 + 3-Methylhistamine → H2O2 + NH3 + Methylimidazoleacetaldehyde in the cytosol. N-Methylhistamine:oxygen oxidoreductase (deaminating) (copper-containing) (EC 1.4.3.4, 1.4.3.9), encoded by NZ_CP016211_1_7279936_7278818.
- H2O + O2 + 3-Methoxytyramine → H2O2 + NH3 + 3-Methoxy-4-hydroxyphenylacetaldehyde in the cytosol. 3-Methoxytyramine:oxygen oxidoreductase (deaminating) (copper-containing) (EC 1.4.3.4, 1.4.3.9), encoded by NZ_CP016211_1_7279936_7278818.
- H2O + O2 + L-Normetanephrine → H2O2 + NH3 + 3-Methoxy-4-hydroxyphenylglycolaldehyde in the cytosol. L-Normetanephrine:oxygen oxidoreductase (deaminating) (copper-containing) (EC 1.4.3.4, 1.4.3.9), encoded by NZ_CP016211_1_7279936_7278818.
- H2O + O2 + L-Metanephrine → H2O2 + Methanamine + 3-Methoxy-4-hydroxyphenylglycolaldehyde in the cytosol. L-Metanephrine:oxygen oxidoreductase (deaminating) (flavin-containing) (EC 1.4.3.4, 1.4.3.9), encoded by NZ_CP016211_1_7279936_7278818.
- O2 + 3-Hydroxykynurenamine → H2O2 + NH3 + Quinoline-4,8-diol in the cytosol. 3-Hydroxykynurenamine:oxygen oxidoreductase(deaminating)(flavin-containing) (EC 1.4.3.4, 1.4.3.9), encoded by NZ_CP016211_1_7279936_7278818.
- O2 + 5-Hydroxykynurenamine → H2O2 + NH3 + Quinoline-4,6-diol in the cytosol. 5-Hydroxykynurenamine:oxygen oxidoreductase(deaminating)(flavin-containing) (EC 1.4.3.4, 1.4.3.9), encoded by NZ_CP016211_1_7279936_7278818.
- H2O + O2 + Didemethylcitalopram → H2O2 + NH3 + Citalopram aldehyde in the cytosol. didemethylcitalopram:oxygen oxidoreductase(deaminating)(flavin-containing) (EC 1.4.3.4, 1.4.3.9), encoded by NZ_CP016211_1_7279936_7278818.
- H2O + O2 + Citalopram → H2O2 + Citalopram aldehyde + (CH3)2NH in the cytosol. Citalopram:oxygen oxidoreductase(deaminating)(flavin-containing) (EC 1.4.3.4, 1.4.3.9), encoded by NZ_CP016211_1_7279936_7278818.
- H2O + O2 + Demethylcitalopram → H2O2 + Methanamine + Citalopram aldehyde in the cytosol. Demethylcitalopram:oxygen oxidoreductase(deaminating)(flavin-containing) (EC 1.4.3.4, 1.4.3.9), encoded by NZ_CP016211_1_7279936_7278818.